Cell cycle organisation > cell cycle control > regulation > MuvB/DREAM regulatory complexes > E2F-DP dimer
Pisum sativum, MapMan bin assignment (PLAZA 5.0)

Identifier: 13.1.2.1.4
Parent bin: Cell cycle organisation > cell cycle control > regulation > MuvB/DREAM regulatory complexes
Child terms with annotated genes: Cell cycle organisation > cell cycle control > regulation > MuvB/DREAM regulatory complexes > E2F-DP dimer > component E2F (3); Cell cycle organisation > cell cycle control > regulation > MuvB/DREAM regulatory complexes > E2F-DP dimer > component DPa/b (1)

Cell cycle organisation > cell cycle control > regulation > MuvB/DREAM regulatory complexes > E2F-DP dimer > component E2F (3):
- Psat7g187080
- Psat6g083240
- Psat5g013280

Cell cycle organisation > cell cycle control > regulation > MuvB/DREAM regulatory complexes > E2F-DP dimer > component DPa/b (1):
- Psat7g171840
